# beta-Alanine metabolism - Pantoea ananatis PA13
KEGG pathway paq00410
Organism: Pantoea ananatis PA13 (Prokaryotes > Bacteria > Enterobacteria > Pantoea)
Derived from the reference map by orthology, which does not show that the pathway is active here.
Class: Metabolism > Metabolism of other amino acids

Reactions
* Propenoyl-CoA <=> 3-Hydroxypropionyl-CoA. 3-Hydroxypropionyl-CoA <=> Propenoyl-CoA + H2O (R03045, EC 4.2.1.17). Catalysed by 3-hydroxyacyl-CoA dehydrogenase / enoyl-CoA hydratase / 3-hydroxybutyryl-CoA epimerase: PAGR_g1334; 3-hydroxyacyl-CoA dehydrogenase / enoyl-CoA hydratase / 3-hydroxybutyryl-CoA epimerase / enoyl-CoA isomerase: PAGR_g4077.
* 3-Oxopropanoate => Acetyl-CoA. 3-Oxopropanoate + CoA + NAD+ <=> Acetyl-CoA + CO2 + NADH + H+ (R00705, EC 1.2.1.18, 1.2.1.27). Catalysed by malonate-semialdehyde dehydrogenase (acetylating) / methylmalonate-semialdehyde dehydrogenase: PAGR_g0292.
* 3-Oxopropanoate => Acetyl-CoA. 3-Oxopropanoate + CoA + NADP+ <=> Acetyl-CoA + CO2 + NADPH + H+ (R00706, EC 1.2.1.18). Catalysed by malonate-semialdehyde dehydrogenase (acetylating) / methylmalonate-semialdehyde dehydrogenase: PAGR_g0292.
* beta-Alanine <=> 3-Oxopropanoate. beta-Alanine + 2-Oxoglutarate <=> 3-Oxopropanoate + L-Glutamate (R00908, EC 2.6.1.19). Catalysed by 4-aminobutyrate aminotransferase: PAGR_g1381; 4-aminobutyrate aminotransferase / (S)-3-amino-2-methylpropionate transaminase / 5-aminovalerate transaminase: PAGR_g1624.
* beta-Alanine => Pantothenate. ATP + (R)-Pantoate + beta-Alanine <=> AMP + Diphosphate + Pantothenate (R02473, EC 6.3.2.1). Catalysed by pantoate--beta-alanine ligase: PAGR_g3433.
* L-Aspartate => beta-Alanine. L-Aspartate <=> beta-Alanine + CO2 (R00489, EC 4.1.1.11). Catalysed by aspartate 1-decarboxylase: PAGR_g3434.
* 3-Aminopropanal => beta-Alanine. 3-Aminopropanal + NAD+ + H2O <=> beta-Alanine + NADH + H+ (R00904, EC 1.2.1.3). Catalysed by aldehyde dehydrogenase (NAD+): PAGR_g1613, PAGR_g2167.
* 4-Aminobutyraldehyde => 4-Aminobutanoate. 4-Aminobutyraldehyde + NAD+ + H2O <=> 4-Aminobutanoate + NADH + H+ (R02549, EC 1.2.1.3). Catalysed by aldehyde dehydrogenase (NAD+): PAGR_g1613, PAGR_g2167.
